Pathway: Viral life cycle - HIV-1 - Aequorivita iocasae
KEGG pathway aic03250
Organism: Aequorivita iocasae (Prokaryotes > Bacteria > Bacteroidota > Aequorivita)
Projected from a reference pathway through KEGG orthologs, so not all of it need apply to this organism.
Class: Genetic Information Processing > Information processing in viruses

## Genes
* JK629_11000: peptidylprolyl isomerase [K03767; EC 5.2.1.8]
* JK629_09910: peptidylprolyl isomerase [K03767; EC 5.2.1.8]
